MapMan bin: External stimuli response > pathogen > effector-triggered immunity (ETI) network > co-regulatory protein (RAR1)
Species: Physcomitrium patens
Database: MapMan bin assignment (PLAZA 5.0)
Identifier: 26.9.2.5
Parent bin: External stimuli response > pathogen > effector-triggered immunity (ETI) network

Genes assigned to this bin (1):
- LOC112291552 (cysteine and histidine-rich domain-containing protein RAR1)
